violaxanthin, antheraxanthin and zeaxanthin interconversion

Organism: Prunus avium
Source: SweetcherryCyc enzyme list, placed on PMN pathways by enzyme name (computationally predicted pathway/genome database)

Reactions in order:
1. H+ + antheraxanthin + L-ascorbate => zeaxanthin + dehydroascorbate + H2O (EC 1.10.99.3; RXN-7985)
   enzyme: violaxanthin de-epoxidase, encoded by PAV_SC0001630.1_G090.1.MK, PAV_SC0004456.1_G190.1.MK
   follows step 2
2. zeaxanthin + 2 reduced ferredoxin [iron-sulfur] cluster + 2 H+ + dioxygen => antheraxanthin + 2 oxidized ferredoxin [iron-sulfur] cluster + H2O (EC 1.14.13.90; RXN-7978)
   enzyme: zeaxanthin epoxidase, encoded by PAV_SC0000071.1_G630.1.MK, PAV_SC0000305.1_G150.1.MK, PAV_SC0002387.1_G420.1.MK, PAV_SC0003322.1_G020.1.MK
3. H+ + violaxanthin + L-ascorbate => antheraxanthin + dehydroascorbate + H2O (EC 1.10.99.3; RXN-7984)
   enzyme: violaxanthin de-epoxidase, encoded by PAV_SC0001630.1_G090.1.MK, PAV_SC0004456.1_G190.1.MK
   follows step 4
4. antheraxanthin + 2 reduced ferredoxin [iron-sulfur] cluster + 2 H+ + dioxygen => violaxanthin + 2 oxidized ferredoxin [iron-sulfur] cluster + H2O (EC 1.14.13.90; RXN-7979)
   enzyme: antheraxanthin epoxidase, encoded by PAV_SC0000071.1_G630.1.MK, PAV_SC0000305.1_G150.1.MK, PAV_SC0002387.1_G420.1.MK, PAV_SC0003322.1_G020.1.MK
   follows step 2

Genes (6): PAV_SC0001630.1_G090.1.MK, PAV_SC0004456.1_G190.1.MK, PAV_SC0000071.1_G630.1.MK, PAV_SC0000305.1_G150.1.MK, PAV_SC0002387.1_G420.1.MK, PAV_SC0003322.1_G020.1.MK

Identifier: PWY-5945
Synonyms: xanthophyll cycle; VAZ cycle; violaxanthin, antheraxanthin and zeaxanthin cycle
Pathway class: C40 Carotenoid Biosynthesis; Metabolite Interconversion
Part of: superpathway of carotenoid biosynthesis in plants
Evidence in the reference record: computational, experimental
References: PMID 12237386

Summary (from the reference record of this pathway):
General information: Carotenoids with cyclic ends are integral constituents of plants, algae and cyanobacteria photosynthetic reaction centers. Animals, including humans, cannot synthesize carotenoids, although they are an essential source of retinoids and vitamin A. These isoprenoids pigments are lipid-soluble and are involved in a variety of functions including: protection against photooxidative stress through energy-dissipation of excess light absorbed by the antenna pigments; light-harvest for photosynthesis; the prominent lutein, as well as zeaxanthin, are involved in the reduction of cataract and macular degeneration; others are exploited as coloring agents in flowers and fruits to attract pollinators (and in industry as food colorant) and agents of seed dispersal; finally they are precursors for the plant growth hormone abscisic acid and vitamin A (for a succinct review of the applications of carotenoids, see [PMID 15012246]). Carotenoids are C40 isoprenoids which consist of eight isoprene units and can be divided in two major groups: carotene and xanthophylls. Carotenes are linear or cyclized hydrocarbons such as lycopene, α-carotene and β-carotene. Xanthophylls are oxygenated derivatives (epoxy, keto or hydroxyl groups) of carotenes; for example: lutein, zeaxanthin. The carotenoid composition varies from species to species; the concentration and composition of xanthophylls are affected by light intensity and the accumulation of specific carotenoids in fruit and flower chromoplasts is a highly, developmentally regulated process [PMID 12232210, 8485401]. Important carotenoids variations are observed during fruit ripening (for review, see [PMID 10205893]). Higher plant chloroplasts typically accumulate lutein, β-carotene, violaxanthin and neoxanthin in the thylakoid membrane-bound photosystems [PMID 1885603]. β-Carotene is generally found in the reaction center where it plays a critical photoprotective role by quenching triplet chlorophyll and singlet oxygen, and can undergo rapid degradation during photooxidation. Adjacent to the reaction centers, in the core complex proteins, β-carotene and lutein can be found [PMID 1885603, 8444169]. Finally, the surrounding antenna complexes contain xanthophylls (lutein, violaxanthin and neoxanthin) [PMID 1885603, 8444169]. In the chromoplasts of ripening fruits and flower petals, and in the chloroplasts of senescing leaves, the carotenoids are found in membranes or in oil bodies or other structures within the stroma. This pathway: The epoxidation reaction of the xanthophyll cycle consists of the conversion of zeaxanthin to antheraxanthin and violaxanthin and is carried out by the zeaxanthin epoxidase. The isolated cDNA for this enzyme from tobacco was used to identify potential epoxidases of other plants. It has been demonstrated that in Arabidopsis plants defective in osmotic stress-regulated gene induction the LOS6/ABA1 gene encodes a zeaxanthin epoxidase that functions in ABA biosynthesis [PMID 11779861].
